Pathway: Two-component system - Devosia ginsengisoli
KEGG pathway dea02020
Organism: Devosia ginsengisoli (Prokaryotes > Bacteria > Alphaproteobacteria > Devosia)
The steps and any description are KEGG's general ones. This genome's genes are matched to them by orthology.
Class: Environmental Information Processing > Signal transduction

Interactions and regulation (reference wiring, genes placed by orthology):
Orthophosphate is linked to FPZ08_21230 [phoR] (relation type not given).
FPZ08_21230 [phoR] activates phoB by phosphorylation.
Potassium cation activates FPZ08_18610 [kdpD].
FPZ08_18610 [kdpD] activates FPZ08_18615 [kdpE] by phosphorylation.
FPZ08_18615 [kdpE] induces expression of kdpA, kdpB and kdpC.
FPZ08_00125 [tctD] induces expression of FPZ08_01410 [tctA] group (FPZ08_01410 [tctA], FPZ08_01455 [tctA], FPZ08_05365 [tctA], FPZ08_06330 [tctA], FPZ08_12180 [tctA], FPZ08_12565 [tctA], FPZ08_14660 [tctA], FPZ08_15280 [tctA], FPZ08_17635 [tctA], FPZ08_19980 [tctA], FPZ08_20220 [tctA], FPZ08_21720 [tctA]), FPZ08_01405 [tctB] group (FPZ08_01405 [tctB], FPZ08_01450 [tctB], FPZ08_12175 [tctB], FPZ08_12570 [tctB], FPZ08_14655 [tctB], FPZ08_17630 [tctB], FPZ08_19975 [tctB], FPZ08_20215 [tctB]) and FPZ08_05370 [tctC] group (FPZ08_05370 [tctC], FPZ08_05515 [tctC], FPZ08_12170 [tctC], FPZ08_12575 [tctC], FPZ08_17625 [tctC]).
FPZ08_16705 [glnD] activates FPZ08_06115 [glnB].
FPZ08_06115 [glnB] activates FPZ08_05560 [glnL].
FPZ08_05560 [glnL] activates ntrC by phosphorylation.
ntrC induces expression of glnA/FPZ08_21195 [glnA].
Nitrogen is linked to FPZ08_05560 [glnL] and FPZ08_05545 [ntrY] (relation type not given).
FPZ08_05545 [ntrY] activates FPZ08_05540 [ntrX] by phosphorylation.
Succinate/(S)-Malate/L-Aspartate is linked to FPZ08_12580 [dctB]/FPZ08_21355 [dctB] (relation type not given).
FPZ08_12580 [dctB]/FPZ08_21355 [dctB] activates FPZ08_12585 [dctD]/FPZ08_21360 [dctD] by phosphorylation.
FPZ08_18370 [chvG] activates FPZ08_18365 [chvI] by phosphorylation.
The complex of FPZ08_14330 [cheA]/FPZ08_21400 [cheA] + FPZ08_14255 [mcp] group (FPZ08_14255 [mcp], FPZ08_14260 [mcp], FPZ08_14265 [mcp], FPZ08_14270 [mcp], FPZ08_14275 [mcp], FPZ08_14280 [mcp], FPZ08_14285 [mcp], FPZ08_14305 [mcp], FPZ08_15545 [mcp], FPZ08_15850 [mcp], FPZ08_21410 [mcp], FPZ08_21415 [mcp]) + FPZ08_14325 [cheW]/FPZ08_21420 [cheW] activates FPZ08_00350 [cheY] group (FPZ08_00350 [cheY], FPZ08_11500 [cheY], FPZ08_12345 [cheY], FPZ08_14290 [cheY], FPZ08_21395 [cheY]) and FPZ08_14295 [cheB]/FPZ08_21430 [cheB] by phosphorylation.
FPZ08_14295 [cheB]/FPZ08_21430 [cheB] inhibits FPZ08_14255 [mcp] group by demethylation.
FPZ08_14300 [cheR]/FPZ08_21425 [cheR] activates FPZ08_14255 [mcp] group by methylation.
FPZ08_01905 [divJ] activates FPZ08_05850 [pleD] and FPZ08_05855 [divK] by phosphorylation.
FPZ08_05855 [divK] activates FPZ08_02175 [pleC]/FPZ08_02320 [pleC].
FPZ08_05855 [divK] indirectly inhibits FPZ08_08410 [cckA].
FPZ08_08410 [cckA] activates FPZ08_11505 [chpT] by phosphorylation.
FPZ08_11505 [chpT] inhibits FPZ08_12635 [cpdR] by phosphorylation.
FPZ08_11505 [chpT] activates FPZ08_11485 [ctrA] by phosphorylation.
FPZ08_02175 [pleC]/FPZ08_02320 [pleC] activates FPZ08_05850 [pleD] by phosphorylation.
FPZ08_05850 [pleD] is linked to 3',5'-Cyclic diGMP (relation type not given).
FPZ08_21385 [rpfG] acts indirectly on rpoN.
FPZ08_17160 [regB] activates FPZ08_17155 [regA] by phosphorylation.
FPZ08_17155 [regA] induces expression of FPZ08_08760 [CYC]/FPZ08_20975 [CYC], petA, FPZ08_10230 [CYTB], FPZ08_10225 [CYC1], ccoN, ccoO, FPZ08_15375 [ccoQ], ccoP, FPZ08_01665 [cydA], cydB and cydX.

Genes:
FPZ08_21230: GHKL domain-containing protein [K07636; EC 2.7.13.3]
phoB (FPZ08_09815): phosphate regulon transcriptional regulatory protein PhoB [K07657]
FPZ08_09790: phosphonate ABC transporter substrate-binding protein [K02040]
FPZ08_02155: Do family serine endopeptidase [K04771; EC 3.4.21.107]
FPZ08_08570: flagellar protein [K02406]
FPZ08_08575: hypothetical protein [K02406]
motA (FPZ08_11165): flagellar motor stator protein MotA [K02556]
FPZ08_18610: sensor histidine kinase KdpD [K07646; EC 2.7.13.3]
FPZ08_18615: response regulator [K07667]
kdpA (FPZ08_18595): potassium-transporting ATPase subunit KdpA [K01546]
kdpB (FPZ08_18600): potassium-transporting ATPase subunit KdpB [K01547; EC 7.2.2.6]
kdpC (FPZ08_18605): potassium-transporting ATPase subunit KdpC [K01548]
FPZ08_00125: response regulator transcription factor [K07774]
FPZ08_01410: tripartite tricarboxylate transporter permease [K07793]
FPZ08_01455: tripartite tricarboxylate transporter permease [K07793]
FPZ08_05365: tripartite tricarboxylate transporter permease [K07793]
FPZ08_06330: tripartite tricarboxylate transporter permease [K07793]
FPZ08_12180: tripartite tricarboxylate transporter permease [K07793]
FPZ08_12565: tripartite tricarboxylate transporter permease [K07793]
FPZ08_14660: tripartite tricarboxylate transporter permease [K07793]
FPZ08_15280: tripartite tricarboxylate transporter permease [K07793]
FPZ08_17635: transporter [K07793]
FPZ08_19980: Tat pathway signal protein [K07793]
FPZ08_20220: tripartite tricarboxylate transporter permease [K07793]
FPZ08_21720: tripartite tricarboxylate transporter permease [K07793]
FPZ08_01405: tripartite tricarboxylate transporter TctB family protein [K07794]
FPZ08_01450: tripartite tricarboxylate transporter TctB family protein [K07794]
FPZ08_12175: tripartite tricarboxylate transporter TctB family protein [K07794]
FPZ08_12570: tripartite tricarboxylate transporter TctB family protein [K07794]
FPZ08_14655: tripartite tricarboxylate transporter TctB family protein [K07794]
FPZ08_17630: tripartite tricarboxylate transporter TctB family protein [K07794]
FPZ08_19975: tripartite tricarboxylate transporter TctB family protein [K07794]
FPZ08_20215: tripartite tricarboxylate transporter TctB family protein [K07794]
FPZ08_05370: hypothetical protein [K07795]
FPZ08_05515: hypothetical protein [K07795]
FPZ08_12170: tripartite tricarboxylate transporter substrate binding protein [K07795]
FPZ08_12575: tripartite tricarboxylate transporter substrate binding protein BugD [K07795]
FPZ08_17625: tripartite tricarboxylate transporter substrate binding protein [K07795]
FPZ08_04085: heme A synthase [K02259; EC 1.17.99.9]
FPZ08_18370: HAMP domain-containing protein [K14980; EC 2.7.13.3]
FPZ08_18365: response regulator transcription factor [K14981]
FPZ08_17770: CoA ester lyase [K01644; EC 4.1.3.34]
FPZ08_07985: response regulator transcription factor [K07684]
FPZ08_13820: Flp family type IVb pilin [K02651]
FPZ08_16175: Flp family type IVb pilin [K02651]
FPZ08_20905: Flp family type IVb pilin [K02651]
cpaB (FPZ08_20915): Flp pilus assembly protein CpaB [K02279]
FPZ08_20920: type II and III secretion system protein family protein [K02280]
FPZ08_20925: AAA family ATPase [K02282]
FPZ08_20930: CpaF family protein [K02283; EC 7.4.2.8]
FPZ08_20935: type II secretion system F family protein [K12510]
FPZ08_20940: type II secretion system F family protein [K12511]
FPZ08_16985: hypothetical protein [K27080]
FPZ08_16705: [protein-PII] uridylyltransferase [K00990; EC 2.7.7.59]
FPZ08_06115: P-II family nitrogen regulator [K04751]
FPZ08_05560: PAS domain-containing protein [K07708; EC 2.7.13.3]
ntrC (FPZ08_05555): nitrogen regulation protein NR(I) [K07712]
glnA (FPZ08_06120): type I glutamate--ammonia ligase [K01915; EC 6.3.1.2]
FPZ08_21195: glutamine synthetase [K01915; EC 6.3.1.2]
FPZ08_05545: PAS domain-containing sensor histidine kinase [K13598; EC 2.7.13.3]
FPZ08_05540: sigma-54-dependent Fis family transcriptional regulator [K13599]
FPZ08_01295: acetyl-CoA acetyltransferase [K00626; EC 2.3.1.9]
FPZ08_05425: thiolase domain-containing protein [K00626; EC 2.3.1.9]
FPZ08_12375: acetyl-CoA C-acetyltransferase [K00626; EC 2.3.1.9]
FPZ08_12580: sensor histidine kinase [K10125; EC 2.7.13.3]
FPZ08_21355: sensor histidine kinase [K10125; EC 2.7.13.3]
FPZ08_12585: sigma-54-dependent Fis family transcriptional regulator [K10126]
FPZ08_21360: sigma-54-dependent Fis family transcriptional regulator [K10126]
rpoN (FPZ08_17490): RNA polymerase factor sigma-54 [K03092]
FPZ08_14300: protein-glutamate O-methyltransferase CheR [K00575; EC 2.1.1.80]
FPZ08_21425: chemotaxis protein CheR [K00575; EC 2.1.1.80]
FPZ08_14255: PAS domain S-box protein [K03406]
FPZ08_14260: hypothetical protein [K03406]
FPZ08_14265: HAMP domain-containing protein [K03406]
FPZ08_14270: HAMP domain-containing protein [K03406]
FPZ08_14275: HAMP domain-containing protein [K03406]
FPZ08_14280: HAMP domain-containing protein [K03406]
FPZ08_14285: HAMP domain-containing protein [K03406]
FPZ08_14305: hypothetical protein [K03406]
FPZ08_15545: PAS domain S-box protein [K03406]
FPZ08_15850: methyl-accepting chemotaxis protein [K03406]
FPZ08_21410: HAMP domain-containing protein [K03406]
FPZ08_21415: HAMP domain-containing protein [K03406]
FPZ08_14325: purine-binding chemotaxis protein CheW [K03408]
FPZ08_21420: chemotaxis protein CheW [K03408]
FPZ08_14330: chemotaxis protein CheA [K03407; EC 2.7.13.3]
FPZ08_21400: chemotaxis protein CheA [K03407; EC 2.7.13.3]
FPZ08_00350: response regulator [K03413]
FPZ08_11500: response regulator [K03413]
FPZ08_12345: response regulator [K03413]
FPZ08_14290: response regulator [K03413]
FPZ08_21395: response regulator [K03413]
FPZ08_14295: chemotaxis response regulator protein-glutamate methylesterase [K03412; EC 3.1.1.61, 3.5.1.44]
FPZ08_21430: chemotaxis response regulator protein-glutamate methylesterase [K03412; EC 3.1.1.61, 3.5.1.44]
FPZ08_02175: HAMP domain-containing histidine kinase [K07716; EC 2.7.13.3]
FPZ08_02320: sensor histidine kinase [K07716; EC 2.7.13.3]
FPZ08_05850: PleD family two-component system response regulator [K02488; EC 2.7.7.65]
FPZ08_01905: PAS domain-containing sensor histidine kinase [K11357; EC 2.7.13.3]
FPZ08_05855: response regulator [K11443]
FPZ08_08410: response regulator [K13587; EC 2.7.13.3]
FPZ08_11505: histidine phosphotransferase [K13588]
FPZ08_11485: response regulator transcription factor [K13584]
FPZ08_12635: response regulator [K13589]
FPZ08_01275: hypothetical protein [K11688]
FPZ08_01320: TRAP transporter substrate-binding protein [K11688]
FPZ08_04020: C4-dicarboxylate ABC transporter [K11688]
FPZ08_06840: C4-dicarboxylate ABC transporter [K11688]
FPZ08_10925: TRAP transporter substrate-binding protein [K11688]
FPZ08_12785: TRAP transporter substrate-binding protein [K11688]
FPZ08_20635: C4-dicarboxylate ABC transporter substrate-binding protein [K11688]
FPZ08_21200: C4-dicarboxylate ABC transporter [K11688]
FPZ08_04025: TRAP transporter small permease subunit [K11689]
FPZ08_06845: TRAP transporter small permease [K11689]
FPZ08_10920: TRAP transporter small permease [K11689]
FPZ08_12775: TRAP transporter small permease subunit [K11689]
FPZ08_20630: TRAP transporter small permease [K11689]
FPZ08_21210: TRAP transporter small permease subunit [K11689]
FPZ08_01330: TRAP transporter large permease [K11690]
FPZ08_04030: TRAP transporter large permease [K11690]
FPZ08_06850: TRAP transporter large permease [K11690]
FPZ08_10915: TRAP transporter large permease [K11690]
FPZ08_12780: TRAP transporter large permease subunit [K11690]
FPZ08_20625: TRAP transporter large permease [K11690]
FPZ08_21205: TRAP transporter large permease subunit [K11690]
FPZ08_01270: TRAP transporter large permease subunit [K21393]
FPZ08_21550: response regulator transcription factor [K14987]
FPZ08_11400: sigma-54-dependent Fis family transcriptional regulator [K10943]
FPZ08_21385: response regulator [K13815]
FPZ08_17160: ActS/PrrB/RegB family redox-sensitive histidine kinase [K15011; EC 2.7.13.3]
FPZ08_17155: ActR/PrrA/RegA family redox response regulator transcription factor [K15012]
petA (FPZ08_10235): ubiquinol-cytochrome c reductase iron-sulfur subunit [K00411; EC 7.1.1.8]
FPZ08_10230: cytochrome b [K00412]
FPZ08_10225: cytochrome c1 [K00413]
FPZ08_08760: cytochrome c family protein [K08738]
FPZ08_20975: cytochrome c family protein [K08738]
ccoN (FPZ08_15385): cytochrome-c oxidase, cbb3-type subunit I [K00404; EC 7.1.1.9]
ccoO (FPZ08_15380): cytochrome-c oxidase, cbb3-type subunit II [K00405]
FPZ08_15375: cbb3-type cytochrome c oxidase subunit 3 [K00407]
ccoP (FPZ08_15370): cytochrome-c oxidase, cbb3-type subunit III [K00406]
FPZ08_01665: cytochrome bd-I ubiquinol oxidase subunit CydA [K00425; EC 7.1.1.7]
cydB (FPZ08_01670): cytochrome d ubiquinol oxidase subunit II [K00426; EC 7.1.1.7]
cydX (FPZ08_01675): cytochrome bd-I oxidase subunit CydX [K00424; EC 7.1.1.7]
FPZ08_04420: TolC family outer membrane protein [K12340]
FPZ08_18105: TolC family protein [K12340]
FPZ08_04065: polysaccharide export protein [K01991]
FPZ08_15060: sugar ABC transporter substrate-binding protein [K01991]
FPZ08_04070: hypothetical protein [K16692; EC 2.7.10.3]
FPZ08_02995: UDP-N-acetylglucosamine 2-epimerase (non-hydrolyzing) [K01791; EC 5.1.3.14]
wecC (FPZ08_03000): UDP-N-acetyl-D-mannosamine dehydrogenase [K02472; EC 1.1.1.336]
FPZ08_02945: glycoside hydrolase family 5 protein [K01179; EC 3.2.1.4]
